Organism: Rossellomorea marisflavi. Proteins placed by automatic annotation (unreviewed entries).

Sub-pathway: D-glyceraldehyde 3-phosphate and glycerone phosphate from D-tagatose 6-phosphate
Step 1 of 2: tagatose-6-phosphate kinase (EC 2.7.1.144). Genes: AF331_17775 (A0A0M0G340)
  D-tagatofuranose 6-phosphate + ATP = D-tagatofuranose 1,6-bisphosphate + ADP + H(+) [RHEA:12420]

Pathway: D-tagatose 6-phosphate degradation (carbohydrate metabolism) in Rossellomorea marisflavi.
